MapMan bin: Redox homeostasis > thiol-based redox regulation > peroxiredoxin activities > atypical 2-Cys peroxiredoxin (PrxQ)
Species: Prasinoderma coloniale
Database: MapMan bin assignment (PLAZA 5.0)
Identifier: 10.4.2.2
Parent bin: Redox homeostasis > thiol-based redox regulation > peroxiredoxin activities

Genes assigned to this bin (1):
- PRCOL_00006100
